Organism: Pedobacter psychrophilus. Proteins placed by automatic annotation (unreviewed entries).

Sub-pathway: adenosylcobalamin from cob(II)yrinate a,c-diamide
Step 2 of 7: corrinoid adenosyltransferase (EC 2.5.1.17). Genes: A5893_09015 (A0A179DFN6)
  2 cob(II)yrinate a,c diamide + reduced [electron-transfer flavoprotein] + 2 ATP = 2 adenosylcob(III)yrinate a,c-diamide + 2 triphosphate + oxidized [electron-transfer flavoprotein] + 3 H(+) [RHEA:11528]
  2 cob(II)alamin + reduced [electron-transfer flavoprotein] + 2 ATP = 2 adenosylcob(III)alamin + 2 triphosphate + oxidized [electron-transfer flavoprotein] + 3 H(+) [RHEA:28671]

Pathway: adenosylcobalamin biosynthesis (cofactor biosynthesis) in Pedobacter psychrophilus.
